A KEGG organism pathway
Organism: Shinella oryzae (Prokaryotes > Bacteria > Alphaproteobacteria > Shinella)
The steps and any description are KEGG's general ones. This genome's genes are matched to them by orthology.
Only part of this genome's gene assignments is listed here.

Reaction sequence 1 (genes listed for only part of it):
(1) L-Glutamate => L-Glutamyl-tRNA(Glu). tRNA(Glu) + L-Glutamate + ATP <=> L-Glutamyl-tRNA(Glu) + Diphosphate + AMP (R05578, EC 6.1.1.17). Catalysed by glutamyl-tRNA synthetase: gltX (K6301_12270).
(2) L-Glutamyl-tRNA(Glu) => (S)-4-Amino-5-oxopentanoate. Reaction R04109.
(3) (S)-4-Amino-5-oxopentanoate => 5-Aminolevulinate. 5-Aminolevulinate <=> (S)-4-Amino-5-oxopentanoate (R02272, EC 5.4.3.8). Catalysed by glutamate-1-semialdehyde 2,1-aminomutase: K6301_18510.
(4) 5-Aminolevulinate => Porphobilinogen. 2 5-Aminolevulinate <=> Porphobilinogen + 2 H2O (R00036, EC 4.2.1.24). Catalysed by porphobilinogen synthase: hemB (K6301_04980).
(5) Porphobilinogen => Hydroxymethylbilane. 4 Porphobilinogen + H2O <=> Hydroxymethylbilane + 4 Ammonia (R00084, EC 2.5.1.61). Catalysed by hydroxymethylbilane synthase: hemC (K6301_13715).
(6) Hydroxymethylbilane => Uroporphyrinogen III. Reaction R03165.
(7) Uroporphyrinogen III => Coproporphyrinogen III. Uroporphyrinogen III <=> Coproporphyrinogen III + 4 CO2 (R03197, EC 4.1.1.37). Catalysed by uroporphyrinogen decarboxylase: hemE (K6301_14900).
(8) Coproporphyrinogen III => Protoporphyrinogen IX. Coproporphyrinogen III + Oxygen <=> Protoporphyrinogen IX + 2 CO2 + 2 H2O (R03220, EC 1.3.3.3). Catalysed by coproporphyrinogen III oxidase: hemF (K6301_10280). Alternatively: Coproporphyrinogen III + 2 S-Adenosyl-L-methionine <=> Protoporphyrinogen IX + 2 CO2 + 2 L-Methionine + 2 5'-Deoxyadenosine (R06895, EC 1.3.98.3). Catalysed by oxygen-independent coproporphyrinogen III oxidase: hemN (K6301_08525).
(9) Protoporphyrinogen IX => Protoporphyrin. Reaction R03222 or R09489 or R12605.
(10) Protoporphyrin => Heme. Protoporphyrin + Fe2+ <=> Heme + 2 H+ (R00310, EC 4.98.1.1). Catalysed by protoporphyrin/coproporphyrin ferrochelatase: hemH (K6301_11815).

Reaction sequence 2 (genes listed for only part of it):
(1) Uroporphyrinogen III => Precorrin 2. 2 S-Adenosyl-L-methionine + Uroporphyrinogen III <=> 2 S-Adenosyl-L-homocysteine + Precorrin 2 (R03194, EC 2.1.1.107). Catalysed by uroporphyrin-III C-methyltransferase / precorrin-2 dehydrogenase / sirohydrochlorin ferrochelatase: cysG (K6301_07210); uroporphyrin-III C-methyltransferase: cobA (K6301_08555).
(2) Precorrin 2 => Precorrin 3A. S-Adenosyl-L-methionine + Precorrin 2 <=> S-Adenosyl-L-homocysteine + Precorrin 3A + H+ (R03948, EC 2.1.1.130). Catalysed by precorrin-2/cobalt-factor-2 C20-methyltransferase: K6301_14335.
(3) Precorrin 3A => Precorrin 3B. Precorrin 3A + Oxygen + NADH + H+ <=> Precorrin 3B + NAD+ + H2O (R05217, EC 1.14.13.83). Catalysed by precorrin-3B synthase: cobG (K6301_14345).
(4) Precorrin 3B => Precorrin 4. S-Adenosyl-L-methionine + Precorrin 3B <=> S-Adenosyl-L-homocysteine + Precorrin 4 (R05180, EC 2.1.1.131). Catalysed by precorrin-3B C17-methyltransferase / cobalt-factor III methyltransferase: K6301_14330.
(5) Precorrin 4 => Precorrin 5. S-Adenosyl-L-methionine + Precorrin 4 <=> S-Adenosyl-L-homocysteine + Precorrin 5 (R05181, EC 2.1.1.133). Catalysed by precorrin-4/cobalt-precorrin-4 C11-methyltransferase: cobM (K6301_14315).
(6) Precorrin 5 => Precorrin 6X. Precorrin 6X + Acetate + S-Adenosyl-L-homocysteine <=> Precorrin 5 + S-Adenosyl-L-methionine + H2O (R05219, EC 2.1.1.152). Catalysed by precorrin-6A synthase: cobF (K6301_14350).
(7) Precorrin 6X => Precorrin 6Y. Reaction R05150.
(8) Precorrin 6Y => Precorrin 8X. 2 S-Adenosyl-L-methionine + Precorrin 6Y <=> 2 S-Adenosyl-L-homocysteine + Precorrin 8X + CO2 (R05149, EC 2.1.1.132). Catalysed by precorrin-6B C5,15-methyltransferase / cobalt-precorrin-6B C5,C15-methyltransferase: cbiE (K6301_14320).
(9) Precorrin 8X => Hydrogenobyrinate. Reaction R05177.
(10) Hydrogenobyrinate => Hydrogenobyrinate a,c diamide. Reaction R05224.
(11) Hydrogenobyrinate a,c diamide => Cob(II)yrinate a,c diamide. Hydrogenobyrinate a,c diamide + Cobalt ion + ATP + H2O <=> Cob(II)yrinate a,c diamide + Orthophosphate + ADP + H+ (R05227, EC 6.6.1.2). Catalysed by cobaltochelatase CobN: cobN (K6301_08575); cobaltochelatase CobS: cobS (K6301_13215); cobaltochelatase CobT: cobT (K6301_13220).

Reaction sequence 3 (genes listed for only part of it):
(1) Cob(II)yrinate a,c diamide => Adenosyl cobyrinate a,c diamide. 2 ATP + 2 Cob(II)yrinate a,c diamide + [Reduced NADPH---hemoprotein reductase] <=> 2 Triphosphate + 2 Adenosyl cobyrinate a,c diamide + [Oxidized NADPH---hemoprotein reductase] (R12184, EC 2.5.1.17). Catalysed by cob(I)alamin adenosyltransferase: cobO (K6301_08570).
(2) Adenosyl cobyrinate a,c diamide => Adenosyl cobyrinate hexaamide. Reaction R05225.
(3) Adenosyl cobyrinate hexaamide => Adenosyl cobinamide. ATP + Adenosyl cobyrinate hexaamide + (R)-1-Aminopropan-2-ol <=> ADP + Orthophosphate + Adenosyl cobinamide (R07302, EC 6.3.1.10). Catalysed by cobalamin biosynthesis protein CobC: cobD (K6301_08545); adenosylcobinamide-phosphate synthase: cbiB (K6301_08540).
(4) Adenosyl cobinamide => Adenosyl cobinamide phosphate. Adenosyl cobinamide + ATP <=> Adenosyl cobinamide phosphate + ADP (R05221, EC 2.7.1.156). Catalysed by adenosylcobinamide kinase / adenosylcobinamide-phosphate guanylyltransferase: cobU (K6301_08585). Alternatively: Adenosyl cobinamide + GTP <=> Adenosyl cobinamide phosphate + GDP (R06558, EC 2.7.1.156). Catalysed by adenosylcobinamide kinase / adenosylcobinamide-phosphate guanylyltransferase: cobU.
* Alternative to steps 3-4: Adenosyl cobyrinate hexaamide => Adenosyl cobinamide phosphate. Adenosyl cobyrinate hexaamide + D-1-Aminopropan-2-ol O-phosphate + ATP <=> Adenosyl cobinamide phosphate + ADP + Orthophosphate (R06529, EC 6.3.1.10). Catalysed by cobalamin biosynthesis protein CobC: cobD; adenosylcobinamide-phosphate synthase: cbiB.
(5) Adenosyl cobinamide phosphate => Adenosine-GDP-cobinamide. Adenosyl cobinamide phosphate + GTP <=> Adenosine-GDP-cobinamide + Diphosphate (R05222, EC 2.7.7.62). Catalysed by adenosylcobinamide kinase / adenosylcobinamide-phosphate guanylyltransferase: cobU.
(6) New starting compound: Dimethylbenzimidazole => N1-(5-Phospho-alpha-D-ribosyl)-5,6-dimethylbenzimidazole. Nicotinate D-ribonucleotide + Dimethylbenzimidazole <=> Nicotinate + N1-(5-Phospho-alpha-D-ribosyl)-5,6-dimethylbenzimidazole + H+ (R04148, EC 2.4.2.21). Catalysed by nicotinate-nucleotide--dimethylbenzimidazole phosphoribosyltransferase: cobT (K6301_08240).
(7) N1-(5-Phospho-alpha-D-ribosyl)-5,6-dimethylbenzimidazole => alpha-Ribazole. Reaction R04594.
(8) Adenosine-GDP-cobinamide + alpha-Ribazole => Cobamide coenzyme. Reaction R05223.

Reaction sequence 4 (genes listed for only part of it):
(1) L-Glutamyl-tRNA(Glu) => (S)-4-Amino-5-oxopentanoate. Reaction R04109.
(2) (S)-4-Amino-5-oxopentanoate => 5-Aminolevulinate. Reaction R02272 (K6301_18510), as in step 3 of reaction sequence 1.
(3) 5-Aminolevulinate => Porphobilinogen. Reaction R00036 (hemB), as in step 4 of reaction sequence 1.
(4) Porphobilinogen => Hydroxymethylbilane. Reaction R00084 (hemC), as in step 5 of reaction sequence 1.
(5) Hydroxymethylbilane => Uroporphyrinogen III. Reaction R03165.
(6) Uroporphyrinogen III => Precorrin 2. Reaction R03194 (cysG, cobA), as in step 1 of reaction sequence 2.
(7) Precorrin 2 => Sirohydrochlorin. Precorrin 2 + NAD+ <=> Sirohydrochlorin + NADH + H+ (R03947, EC 1.3.1.76). Catalysed by uroporphyrin-III C-methyltransferase / precorrin-2 dehydrogenase / sirohydrochlorin ferrochelatase: cysG.
(8) Sirohydrochlorin => Siroheme. Siroheme + 2 H+ <=> Fe2+ + Sirohydrochlorin (R02864, EC 4.99.1.4). Catalysed by uroporphyrin-III C-methyltransferase / precorrin-2 dehydrogenase / sirohydrochlorin ferrochelatase: cysG.

Further reactions:
* Cobalt-sirohydrochlorin => Cobalt-factor III. Cobalt-sirohydrochlorin + S-Adenosyl-L-methionine <=> Cobalt-factor III + S-Adenosyl-L-homocysteine (R05808, EC 2.1.1.151). Catalysed by precorrin-2/cobalt-factor-2 C20-methyltransferase: K6301_14335.
* Cobalt-factor III => Cobalt-precorrin 4. S-Adenosyl-L-methionine + Cobalt-factor III + Reduced acceptor <=> S-Adenosyl-L-homocysteine + Cobalt-precorrin 4 + Acceptor (R11580, EC 2.1.1.272). Catalysed by precorrin-3B C17-methyltransferase / cobalt-factor III methyltransferase: K6301_14330.
* Cobalt-precorrin 4 => Cobalt-precorrin 5A. Cobalt-precorrin 4 + S-Adenosyl-L-methionine <=> Cobalt-precorrin 5A + S-Adenosyl-L-homocysteine (R05810, EC 2.1.1.271). Catalysed by precorrin-4/cobalt-precorrin-4 C11-methyltransferase: cobM.
* Cobalt-precorrin 5A => Cobalt-precorrin 5B. Cobalt-precorrin 5A + H2O <=> Cobalt-precorrin 5B + Acetaldehyde (R07772, EC 3.7.1.12). Catalysed by cobalt-precorrin 5A hydrolase: K6301_08560.
* Cobalt-dihydro-precorrin 6 => Cobalt-precorrin 7. Cobalt-dihydro-precorrin 6 + S-Adenosyl-L-methionine <=> Cobalt-precorrin 7 + S-Adenosyl-L-homocysteine + CO2 (R07774, EC 2.1.1.196). Catalysed by precorrin-6B C5,15-methyltransferase / cobalt-precorrin-6B C5,C15-methyltransferase: cbiE.
* Cobalt-precorrin 7 => Cobalt-precorrin 8. Cobalt-precorrin 7 + S-Adenosyl-L-methionine <=> Cobalt-precorrin 8 + S-Adenosyl-L-homocysteine (R07775, EC 2.1.1.289). Catalysed by precorrin-6B C5,15-methyltransferase / cobalt-precorrin-6B C5,C15-methyltransferase: cbiE.
* Coproporphyrin III => Fe-coproporphyrin III. Fe-coproporphyrin III + 2 H+ <=> Coproporphyrin III + Fe2+ (R11329, EC 4.99.1.9). Catalysed by protoporphyrin/coproporphyrin ferrochelatase: hemH.
* Glycine => 5-Aminolevulinate. Succinyl-CoA + Glycine <=> 5-Aminolevulinate + CoA + CO2 (R00830, EC 2.3.1.37). Catalysed by 5-aminolevulinate synthase: hemA (K6301_13120).
* Cob(I)yrinate a,c diamide => Adenosyl cobyrinate a,c diamide. Cob(I)yrinate a,c diamide + ATP <=> Adenosyl cobyrinate a,c diamide + Triphosphate (R05220, EC 2.5.1.17). Catalysed by cob(I)alamin adenosyltransferase: cobO.
* Uroporphyrinogen I => Coproporphyrinogen I. Uroporphyrinogen I <=> Coproporphyrinogen I + 4 CO2 (R04972, EC 4.1.1.37). Catalysed by uroporphyrinogen decarboxylase: hemE.
* Fe2+ => Fe3+. Oxygen + 4 Fe2+ + 4 H+ <=> 4 Fe3+ + 2 H2O (R00078, EC 1.16.3.1). Catalysed by bacterioferritin: bfr (K6301_14715).
* Heme => Heme O. Heme + H2O + trans,trans-Farnesyl diphosphate <=> Heme O + Diphosphate (R07411, EC 2.5.1.141). Catalysed by heme o synthase: K6301_02830.
* Heme O => Heme A. Heme O + H2O + 2 Acceptor <=> Heme A + 2 Reduced acceptor (R07412, EC 1.17.99.9). Catalysed by heme a synthase: K6301_05140.
* Heme => Biliverdin-IX-delta + Fe2+. Heme + 3 Reduced acceptor + 3 Oxygen <=> Biliverdin-IX-delta + CO + Fe2+ + 3 Acceptor + 3 H2O (R11816, EC 1.14.99.58). Catalysed by heme oxygenase (biliverdin-IX-beta and delta-forming): K6301_10490.
* Heme => Biliverdin-IX-beta + Fe2+. Heme + 3 Reduced acceptor + 3 Oxygen <=> Biliverdin-IX-beta + CO + Fe2+ + 3 Acceptor + 3 H2O (R11817, EC 1.14.99.58). Catalysed by heme oxygenase (biliverdin-IX-beta and delta-forming): K6301_10490.
* Cob(I)alamin => Cobamide coenzyme. ATP + Cob(I)alamin <=> Triphosphate + Cobamide coenzyme (R01492, EC 2.5.1.17). Catalysed by cob(I)alamin adenosyltransferase: cobO.
* Cobinamide => Adenosyl cobinamide. ATP + Cobinamide <=> Triphosphate + Adenosyl cobinamide (R07268, EC 2.5.1.17). Catalysed by cob(I)alamin adenosyltransferase: cobO.

The pathway described above: Porphyrin metabolism - Shinella oryzae
KEGG pathway soj00860
Class: Metabolism > Metabolism of cofactors and vitamins

Porphyrins are a group of chemical compounds with the backbone ring structure consisting of four linked pyrrole units. Metal complexes of porphyrins, as well as those of corrinoids with the one-carbon shorter ring structure, play important biological roles. They include iron-containing heme, magnesium-containing chlorophyll, nickel-containing coenzyme F430 and cobalt-containing cobamide (such as vitamin B12 coenzyme) as shown in this map.
